# Enzyme classification > EC_1 oxidoreductases > EC_1.6 oxidoreductase acting on NADH or NADPH

Organism: Triticum turgidum
Source: MapMan bin assignment (PLAZA 5.0)

Genes assigned to this bin (2):
- TRITD3Av1G045550
- TRITD3Bv1G053560

Identifier: 50.1.6
Parent bin: Enzyme classification > EC_1 oxidoreductases
